L-methionine biosynthesis via salvage pathway in Trinickia caryophylli

Class: Amino-acid biosynthesis. Proteins placed by automatic annotation (unreviewed entries).

Sub-pathway: S-methyl-5-thio-alpha-D-ribose 1-phosphate from S-methyl-5'-thioadenosine (phosphorylase route)
Step 1 of 1: S-methyl-5'-thioadenosine phosphorylase (EC 2.4.2.28). Genes: mtnP (SAMN06295900_101687, A0A1X7CNG2)
  S-methyl-5'-thioadenosine + phosphate = 5-(methylsulfanyl)-alpha-D-ribose 1-phosphate + adenine [RHEA:11852]

Sub-pathway: L-methionine from S-methyl-5-thio-alpha-D-ribose 1-phosphate
Step 1 of 6: S-methyl-5-thioribose-1-phosphate isomerase (EC 5.3.1.23). Genes: mtnA (SAMN06295900_101689, A0A1X7CP33)
  5-(methylsulfanyl)-alpha-D-ribose 1-phosphate = 5-(methylsulfanyl)-D-ribulose 1-phosphate [RHEA:19989]
  5-deoxy-alpha-D-ribose 1-phosphate = 5-deoxy-D-ribulose 1-phosphate [RHEA:61296]

Not placed at a step:
Other members. Genes: SAMN06295900_104337 (A0A1X7E0Y0)
